Pathway: O-Antigen nucleotide sugar biosynthesis - Desulfoluna limicola
KEGG pathway dek00541
Organism: Desulfoluna limicola (Prokaryotes > Bacteria > Thermodesulfobacteriota > Desulfoluna)
Genes are placed on KEGG's reference pathway by orthology. The organism may not use every step.
Class: Metabolism > Glycan biosynthesis and metabolism

[CMP-KDO biosynthesis, ribulose-5P => CMP-KDO (module M00063, complete in this genome)]
Step 1: D-Ribulose 5-phosphate <=> D-Arabinose 5-phosphate. D-Arabinose 5-phosphate <=> D-Ribulose 5-phosphate (R01530, EC 5.3.1.13). Catalysed by arabinose-5-phosphate isomerase: DSLASN_28720, kdsD (DSLASN_48600).
Step 2: D-Arabinose 5-phosphate => 3-Deoxy-D-manno-octulosonate 8-phosphate. 3-Deoxy-D-manno-octulosonate 8-phosphate + Orthophosphate <=> Phosphoenolpyruvate + D-Arabinose 5-phosphate + H2O (R03254, EC 2.5.1.55). Catalysed by 2-dehydro-3-deoxyphosphooctonate aldolase (KDO 8-P synthase): kdsA (DSLASN_02750).
Step 3: 3-Deoxy-D-manno-octulosonate 8-phosphate => 3-Deoxy-D-manno-octulosonate. 3-Deoxy-D-manno-octulosonate 8-phosphate + H2O <=> 3-Deoxy-D-manno-octulosonate + Orthophosphate (R03350, EC 3.1.3.45). Catalysed by 3-deoxy-D-manno-octulosonate 8-phosphate phosphatase (KDO 8-P phosphatase): DSLASN_02740.
Step 4: 3-Deoxy-D-manno-octulosonate => CMP-3-deoxy-D-manno-octulosonate. CTP + 3-Deoxy-D-manno-octulosonate <=> Diphosphate + CMP-3-deoxy-D-manno-octulosonate (R03351, EC 2.7.7.38). Catalysed by 3-deoxy-manno-octulosonate cytidylyltransferase (CMP-KDO synthetase): kdsB (DSLASN_49630).

[dTDP-L-Rha biosynthesis, Glc-1P => dTDP-L-Rha (module M00793, complete in this genome)]
Step 1: D-Glucose 1-phosphate => dTDP-glucose. dTTP + D-Glucose 1-phosphate <=> Diphosphate + dTDP-glucose (R02328, EC 2.7.7.24). Catalysed by glucose-1-phosphate thymidylyltransferase: DSLASN_20990.
Step 2: dTDP-glucose => dTDP-4-oxo-6-deoxy-D-glucose. dTDP-glucose <=> dTDP-4-oxo-6-deoxy-D-glucose + H2O (R06513, EC 4.2.1.46). Catalysed by dTDP-glucose 4,6-dehydratase: rfbB (DSLASN_21000).
Step 3: dTDP-4-oxo-6-deoxy-D-glucose <=> dTDP-4-dehydro-beta-L-rhamnose (R06514, EC 5.1.3.13). Catalysed by dTDP-4-dehydrorhamnose 3,5-epimerase: rfbC (DSLASN_20980).
Step 4: dTDP-4-dehydro-beta-L-rhamnose => dTDP-L-rhamnose. dTDP-L-rhamnose + NADP+ <=> dTDP-4-dehydro-beta-L-rhamnose + NADPH + H+ (R02777, EC 1.1.1.133). Catalysed by dTDP-4-dehydrorhamnose reductase: rfbD (DSLASN_20970).

[UDP-L-FucNAc biosynthesis, UDP-GlcNAc => UDP-L-FucNAc (module M00923, complete in this genome)]
Step 1: UDP-N-acetyl-alpha-D-glucosamine => UDP-2-acetamido-2,6-dideoxy-beta-L-arabino-hexos-4-ulose. UDP-N-acetyl-alpha-D-glucosamine <=> UDP-2-acetamido-2,6-dideoxy-beta-L-arabino-hexos-4-ulose + H2O (R09697, EC 4.2.1.115). Catalysed by UDP-N-acetylglucosamine 4,6-dehydratase: wbjB (DSLASN_12270).
Step 2: UDP-2-acetamido-2,6-dideoxy-beta-L-arabino-hexos-4-ulose <=> UDP-2-acetamido-2,6-dideoxy-beta-L-lyxo-4-hexulose (R12553, EC 1.1.1.367). Catalysed by UDP-2-acetamido-2,6-beta-L-arabino-hexul-4-ose reductase: DSLASN_12280.
Step 3: UDP-2-acetamido-2,6-dideoxy-beta-L-lyxo-4-hexulose => UDP-2-acetamido-2,6-dideoxy-beta-L-talose. UDP-2-acetamido-2,6-dideoxy-beta-L-lyxo-4-hexulose + NADPH + H+ <=> UDP-2-acetamido-2,6-dideoxy-beta-L-talose + NADP+ (R12552, EC 1.1.1.367). Catalysed by UDP-2-acetamido-2,6-beta-L-arabino-hexul-4-ose reductase: DSLASN_12280.
Step 4: UDP-2-acetamido-2,6-dideoxy-beta-L-talose <=> UDP-N-acetyl-beta-L-fucosamine (R10676, EC 5.1.3.28). Catalysed by UDP-N-acetyl-L-fucosamine synthase: rffE (DSLASN_12290).

[GDP-D-Rha4N biosynthesis, Fru-6P => GDP-D-Rha4N (module M01006, complete in this genome)]
Step 1: D-Fructose 6-phosphate => D-Mannose 6-phosphate. D-Mannose 6-phosphate <=> D-Fructose 6-phosphate (R00772, EC 5.3.1.8). Catalysed by mannose-1-phosphate guanylyltransferase / mannose-6-phosphate isomerase: xanB (DSLASN_20470).
Step 2: D-Mannose 6-phosphate <=> D-Mannose 1-phosphate (R01818, EC 5.4.2.8). Catalysed by phosphomannomutase / phosphoglucomutase: DSLASN_38600.
Step 3: D-Mannose 1-phosphate <=> GDP-mannose. GTP + D-Mannose 1-phosphate <=> Diphosphate + GDP-mannose (R00885, EC 2.7.7.13). Catalysed by mannose-1-phosphate guanylyltransferase / mannose-6-phosphate isomerase: xanB.
Step 4: GDP-mannose => GDP-4-dehydro-6-deoxy-D-mannose. GDP-mannose <=> GDP-4-dehydro-6-deoxy-D-mannose + H2O (R00888, EC 4.2.1.47). Catalysed by GDPmannose 4,6-dehydratase: gmd (DSLASN_21200).
Step 5: GDP-4-dehydro-6-deoxy-D-mannose => GDP-4-amino-4,6-dideoxy-alpha-D-mannose. GDP-4-amino-4,6-dideoxy-alpha-D-mannose + 2-Oxoglutarate <=> GDP-4-dehydro-6-deoxy-D-mannose + L-Glutamate (R10460, EC 2.6.1.102). Catalysed by perosamine synthetase: DSLASN_21140.

[ADP-LDmanHep biosynthesis, sedoheptulose-7P => ADP-LDmanHep (module M00064, partly present)]
Step 1: Sedoheptulose 7-phosphate <=> D-glycero-beta-D-manno-Heptose 7-phosphate (R05645, EC 5.3.1.28). Catalysed by D-sedoheptulose 7-phosphate isomerase: gmhA (DSLASN_31440).
Step 2: D-glycero-beta-D-manno-Heptose 7-phosphate => D-glycero-beta-D-manno-Heptose 1,7-bisphosphate. ATP + D-glycero-beta-D-manno-Heptose 7-phosphate <=> ADP + D-glycero-beta-D-manno-Heptose 1,7-bisphosphate (R05646, EC 2.7.1.167). Catalysed by D-beta-D-heptose 7-phosphate kinase / D-beta-D-heptose 1-phosphate adenosyltransferase: hldE (DSLASN_49490).
Step 3: D-glycero-beta-D-manno-Heptose 1,7-bisphosphate => D-glycero-beta-D-manno-Heptose 1-phosphate. D-glycero-beta-D-manno-Heptose 1,7-bisphosphate + H2O <=> D-glycero-beta-D-manno-Heptose 1-phosphate + Orthophosphate (R05647, EC 3.1.3.82). Catalysed by D-glycero-D-manno-heptose 1,7-bisphosphate phosphatase: DSLASN_33120.
Step 4: D-glycero-beta-D-manno-Heptose 1-phosphate => ADP-D-glycero-beta-D-manno-heptose. ATP + D-glycero-beta-D-manno-Heptose 1-phosphate <=> Diphosphate + ADP-D-glycero-beta-D-manno-heptose (R05644, EC 2.7.7.70). Catalysed by D-beta-D-heptose 7-phosphate kinase / D-beta-D-heptose 1-phosphate adenosyltransferase: hldE.
Step 5: ADP-D-glycero-beta-D-manno-heptose => ADP-L-glycero-beta-D-manno-heptose. Reaction R05176. No gene is listed for this step.

[GDP-DDmanHep biosynthesis, sedoheptulose-7P => GDP-DDmanHep (module M01028, partly present)]
Step 1: Sedoheptulose 7-phosphate <=> D-glycero-alpha-D-manno-Heptose 7-phosphate (R09769, EC 5.3.1.28). Catalysed by D-sedoheptulose 7-phosphate isomerase: gmhA.
Step 2: D-glycero-alpha-D-manno-Heptose 7-phosphate => D-glycero-alpha-D-manno-Heptose 1,7-bisphosphate. Reaction R09770. No gene is listed for this step.
Step 3: D-glycero-alpha-D-manno-Heptose 1,7-bisphosphate => D-glycero-alpha-D-manno-Heptose 1-phosphate. D-glycero-alpha-D-manno-Heptose 1,7-bisphosphate + H2O <=> D-glycero-alpha-D-manno-Heptose 1-phosphate + Orthophosphate (R09771, EC 3.1.3.83). Catalysed by D-glycero-D-manno-heptose 1,7-bisphosphate phosphatase: DSLASN_33120.
Step 4: D-glycero-alpha-D-manno-Heptose 1-phosphate => GDP-D-glycero-alpha-D-manno-heptose. Reaction R09772. No gene is listed for this step.

[UDP-GalNAcA biosynthesis, UDP-GlcNAc => UDP-GalNAcA (module M01036, partly present)]
Step 1: UDP-N-acetyl-alpha-D-glucosamine => UDP-N-acetyl-2-amino-2-deoxy-D-glucuronate. UDP-N-acetyl-alpha-D-glucosamine + 2 NAD+ + H2O <=> UDP-N-acetyl-2-amino-2-deoxy-D-glucuronate + 2 NADH + 2 H+ (R00421, EC 1.1.1.136). Catalysed by UDP-N-acetyl-D-glucosamine/UDP-N-acetyl-D-galactosamine dehydrogenase: DSLASN_12180, DSLASN_49620.
Step 2: UDP-N-acetyl-2-amino-2-deoxy-D-glucuronate <=> UDP-N-acetyl-D-galactosaminuronic acid. Reaction R08706. No gene is listed for this step.
Step 3: From the substrate of step 1: UDP-N-acetyl-alpha-D-glucosamine => UDP-N-acetyl-D-galactosamine. Reaction R00418. No gene is listed for this step.
Step 4: UDP-N-acetyl-D-galactosamine => UDP-N-acetyl-D-galactosaminuronic acid. UDP-N-acetyl-D-galactosamine + 2 NAD+ + H2O <=> UDP-N-acetyl-D-galactosaminuronic acid + 2 NADH + 2 H+ (R06894, EC 1.1.1.-). Catalysed by UDP-N-acetyl-D-glucosamine/UDP-N-acetyl-D-galactosamine dehydrogenase: DSLASN_12180, DSLASN_49620.

[Further reactions]
* UDP-glucose => UDP-glucuronate. UDP-glucose + H2O + 2 NAD+ <=> UDP-glucuronate + 2 NADH + 2 H+ (R00286, EC 1.1.1.22). Catalysed by UDPglucose 6-dehydrogenase: ugd (DSLASN_14770).
* UDP-2-acetamido-2-deoxy-alpha-D-ribo-hex-3-uluronate => UDP-2-acetamido-3-amino-2,3-dideoxy-alpha-D-glucuronate. UDP-2-acetamido-2-deoxy-alpha-D-ribo-hex-3-uluronate + L-Glutamate <=> UDP-2-acetamido-3-amino-2,3-dideoxy-alpha-D-glucuronate + 2-Oxoglutarate (R10141, EC 2.6.1.98). Catalysed by UDP-2-acetamido-2-deoxy-ribo-hexuluronate aminotransferase: wlbC (DSLASN_16650).
* GDP-4-dehydro-6-deoxy-D-mannose => GDP-L-fucose. GDP-L-fucose + NADP+ <=> GDP-4-dehydro-6-deoxy-D-mannose + NADPH + H+ (R05692, EC 1.1.1.271). Catalysed by GDP-L-fucose synthase: fcl (DSLASN_21190).
* UDP-N-acetyl-alpha-D-glucosamine <=> UDP-N-acetyl-D-mannosamine (R00420, EC 5.1.3.14). Catalysed by UDP-N-acetylglucosamine 2-epimerase (non-hydrolysing): DSLASN_02920, DSLASN_03030.
* D-Glucose 1-phosphate <=> UDP-glucose. UTP + D-Glucose 1-phosphate <=> Diphosphate + UDP-glucose (R00289, EC 2.7.7.9). Catalysed by UTP--glucose-1-phosphate uridylyltransferase: DSLASN_37920.
* N-Acetyl-alpha-D-glucosamine 1-phosphate => UDP-N-acetyl-alpha-D-glucosamine. UTP + N-Acetyl-alpha-D-glucosamine 1-phosphate <=> Diphosphate + UDP-N-acetyl-alpha-D-glucosamine (R00416, EC 2.7.7.23). Catalysed by bifunctional UDP-N-acetylglucosamine pyrophosphorylase / glucosamine-1-phosphate N-acetyltransferase: DSLASN_14020; UDP-N-acetylglucosamine pyrophosphorylase: DSLASN_41870.

[Modules complete in this genome]
* CMP-KDO biosynthesis, ribulose-5P => CMP-KDO (M00063)
* dTDP-L-Rha biosynthesis, Glc-1P => dTDP-L-Rha (M00793)
* UDP-L-FucNAc biosynthesis, UDP-GlcNAc => UDP-L-FucNAc (M00923)
* GDP-L-Fuc biosynthesis, GDP-Man => GDP-L-Fuc (M01016)
* GDP-D-Rha4N biosynthesis, Fru-6P => GDP-D-Rha4N (M01006)
